Pathway: Cell adhesion molecules - Aquila chrysaetos chrysaetos (golden eagle)
KEGG pathway achc04514
Organism: Aquila chrysaetos chrysaetos (golden eagle) (Eukaryotes > Animals > Birds > Accipitriformes)
The steps and any description are KEGG's general ones. This genome's genes are matched to them by orthology.
Class: Environmental Information Processing > Signaling molecules and interaction

Cell adhesion molecules (CAMs) are (glyco)proteins expressed on the cell surface and play a critical role in a wide array of biologic processes that include hemostasis, the immune response, inflammation, embryogenesis, and development of neuronal tissue. There are four main groups: the integrin family, the immunoglobulin superfamily, selectins, and cadherins. Membrane proteins that mediate immune cell–cell interactions fall into different categories, namely those involved in antigen recognition, costimulation and cellular adhesion. Furthermore cell-cell adhesions are important for brain morphology and highly coordinated brain functions such as memory and learning. During early development of the nervous system, neurons elongate their axons towards their targets and establish and maintain synapses through formation of cell-cell adhesions. Cell-cell adhesions also underpin axon-axon contacts and link neurons with supporting schwann cells and oligodendrocytes.

Interactions and regulation (reference wiring, genes placed by orthology)
- Key: -> activation, -| inhibition, => induced expression, =| repressed expression, --- binding, -+- dissociation, ..> indirect effect, -/- lost interaction, ... state change.
- CD58 -> CD2
- CLDN2 group (CLDN2, CLDN34, CLDN7, CLDN12, CLDN23, CLDN19, CLDN14, CLDN20, CLDN25, CLDN5, CLDN18, CLDN1, CLDN11, CLDN16, CLDN3, CLDN10, 115336381 [CLDN], 115343062 [CLDN], 115343798 [CLDN], 115344135 [CLDN], 115347613 [CLDN], 115347619 [CLDN], 115347620 [CLDN], 115353000 [CLDN]) --- CLDN2 group
- OCLN --- OCLN
- F11R --- F11R; ITGB2
- NECTIN3 --- NECTIN1
- 115343538 [CD80] -> CD28; CTLA4; CD274
- CD86 -> CD28; CTLA4
- ICOSLG -> 115343399 [ICOS]; CD28; CTLA4
- VSIR -> IGSF11
- CD274 -> 115343538 [CD80]
- 115338300 [MHC1]/115338306 [MHC1] -> CD8A/CD8B; 121233138 [TRAV]
- F11R --- JAM2; JAM3
- JAM3 --- JAM2; JAM3
- JAM2 --- JAM2; JAM3
- ESAM --- ESAM
- CDH5 --- CDH5
- JAM3 --- ITGB2
- CDH2 -> CDH2
- NCAM2/NCAM1 --- NCAM2/NCAM1
- CADM1 --- CADM1
- NEGR1 --- NEGR1
- NFASC --- the complex of CNTNAP1 + CNTN1
- CNTN2 --- the complex of CNTNAP2 + CNTN2
- NECTIN1 -> NECTIN1
- 115346507 [CDH1] -> 115346507 [CDH1]
- 115338200 [MHC2] group (115338200 [MHC2], 115338201 [MHC2], 115338202 [MHC2], 115338203 [MHC2], 115338204 [MHC2], 115338205 [MHC2], 115338208 [MHC2], 115338209 [MHC2]) -> CD4; 121233138 [TRAV]
- CD274 -> PDCD1
- CD40 --- CD40LG
- 115341526 [PVR] -> CD226
- PECAM1 --- PECAM1
- CD99L2/CD99 --- CD99L2/CD99
- the complex of ITGA9 + ITGB1 -> VCAM1
- VCAM1 --- the complex of ITGB7 + ITGA4
- JAM2 --- the complex of ITGB1 + ITGA4
- the complex of ITGB1 + ITGA4 -> VCAM1
- LRRC4C -> NTNG1
- LRRC4 -> NTNG2
- MPZ --- MPZ
- 115346507 [CDH1] --- 115346507 [CDH1]
- CDH2 --- CDH2
- PDCD1LG2 -> PDCD1
- ALCAM --- CD6
- CD40LG -> CD40
- CD28 -> 115343538 [CD80]
- CD58 --- CD2
- JAM3 --- ITGB2
- SELP --- SELPLG
- SELPLG -> SELP; SELE
- SELE --- GLG1
- MADCAM1 --- the complex of ITGB7 + ITGA4
- NRXN3/NRXN1 -> NLGN3/NLGN4X/NLGN1
- PTPRS --- SLITRK1 group (SLITRK1, SLITRK2, SLITRK4, SLITRK5, SLITRK6)
- PTPRD --- SLITRK3
- ITGB2 -> CD226
- PECAM1 -> PECAM1
- CNTN1 -> NRCAM
- NCAM2/NCAM1 -> NCAM2/NCAM1
- CADM3 --- CADM3
- PTPRM --- PTPRM
- NFASC --- the complex of CNTNAP1 + CNTN1
- CDH3 --- CDH3
- JAML --- CXADR
- CNTN2 --- CNTN2
- CNTN2 --- the complex of CNTNAP2 + CNTN2
- CDH4 -> CDH4
- CDH15 --- CDH15

Genes
- CLDN2 (115333507): claudin-2 [K06087]
- NLGN3 (115333723): neuroligin-3 isoform X1 [K07378]
- CD99L2 (115333757): CD99 antigen-like protein 2 isoform X1 [K06520]
- SLITRK4 (115333785): SLIT and NTRK-like protein 4 isoform X1 [K25835]
- SLITRK2 (115333829): SLIT and NTRK-like protein 2 [K25833]
- CD40LG (115333939): CD40 ligand isoform X1 [K03161]
- CD99 (115334491): CD99 antigen [K06520]
- NLGN4X (115334600): neuroligin-4, X-linked isoform X1 [K07378]
- CLDN34 (115334651): claudin-34 [K06087]
- NFASC (115334898): neurofascin isoform X1 [K06757]
- CD34 (115334978): hematopoietic progenitor cell antigen CD34 isoform X1 [K06474]
- NTNG2 (115335163): netrin-G2 isoform X1 [K16359]
- CNTN2 (115335201): contactin-2 isoform X1 [K06760]
- LRRC4C (115335802): leucine-rich repeat-containing protein 4C [K07523]
- 115336381: uncharacterized protein LOC115336381 [K06087]
- PTPRD (115336451): receptor-type tyrosine-protein phosphatase delta isoform X1 [K06777; EC 3.1.3.48]
- VCAN (115337013): versican core protein isoform X1 [K06793]
- CD274 (115337299): programmed cell death 1 ligand 1 isoform X1 [K06745]
- PDCD1LG2 (115337486): programmed cell death 1 ligand 2 [K06708]
- 115338200: class II histocompatibility antigen, B-L beta chain-like [K06752]
- 115338201: class II histocompatibility antigen, B-L beta chain-like [K06752]
- 115338202: class II histocompatibility antigen, B-L beta chain-like [K06752]
- 115338203: HLA class II histocompatibility antigen, DR alpha chain-like [K06752]
- 115338204: HLA class II histocompatibility antigen, DR alpha chain-like [K06752]
- 115338205: HLA class II histocompatibility antigen, DR alpha chain-like [K06752]
- 115338208: HLA class II histocompatibility antigen, DM beta chain isoform X1 [K06752]
- 115338209: class II histocompatibility antigen, M alpha chain isoform X1 [K06752]
- 115338300: class I histocompatibility antigen, F10 alpha chain-like isoform X1 [K06751]
- 115338306: LOW QUALITY PROTEIN: class I histocompatibility antigen, F10 alpha chain-like [K06751]
- CLDN7 (115338357): LOW QUALITY PROTEIN: claudin-7 [K06087]
- NRXN3 (115338644): neurexin 3 isoform X1 [K07377]
- CD40 (115338768): tumor necrosis factor receptor superfamily member 5 isoform X1 [K03160]
- ITGB8 (115338779): integrin beta-8 isoform X1 [K06591]
- SIGLEC1 (115338793): LOW QUALITY PROTEIN: sialoadhesin [K06548]
- CNTNAP2 (115338872): contactin-associated protein-like 2 isoform X1 [K07380]
- CD8B (115338896): T-cell surface glycoprotein CD8 beta chain [K06459]
- ITGB1 (115339345): integrin beta-1 isoform X1 [K05719]
- SDC4 (115339385): syndecan-4 isoform X1 [K16338]
- CDH4 (115339446): LOW QUALITY PROTEIN: cadherin-4 [K06797]
- ITGA9 (115339665): integrin alpha-9 isoform X1 [K06585]
- ITGA8 (115339680): integrin alpha-8 isoform X1 [K06584]
- CLDN12 (115339702): claudin-12 [K06087]
- CD226 (115340204): CD226 antigen isoform X1 [K06567]
- PTPRM (115340323): receptor-type tyrosine-protein phosphatase mu isoform X1 [K05693; EC 3.1.3.48]
- CDH2 (115340372): cadherin-2 isoform X1 [K06736]
- SDC2 (115340533): syndecan-2 [K16336]
- NRCAM (115341131): neuronal cell adhesion molecule isoform X1 [K06756]
- NEO1 (115341188): neogenin isoform X1 [K06766]
- CNTN1 (115341361): contactin-1 [K06759]
- 115341526: uncharacterized protein LOC115341526 [K06539]
- LRRC4 (115341644): leucine-rich repeat-containing protein 4 [K16351]
- PECAM1 (115341695): platelet endothelial cell adhesion molecule isoform X1 [K06471]
- CD276 (115342287): CD276 antigen isoform X1 [K06746]
- ITGA4 (115342518): integrin alpha-4 [K06483]
- ITGA6 (115342642): integrin alpha-6 isoform X1 [K06485]
- CTLA4 (115342916): cytotoxic T-lymphocyte protein 4 [K06538]
- CLDN23 (115343024): claudin-23 [K06087]
- 115343062: claudin-16-like [K06087]
- ITGB2 (115343262): integrin beta-2 [K06464]
- ITGAV (115343263): integrin alpha-V isoform X1 [K06487]
- CLDN19 (115343351): claudin-19 [K06087]
- CD28 (115343361): T-cell-specific surface glycoprotein CD28 [K06470]
- 115343399: inducible T-cell costimulator-like isoform X1 [K06713]
- VTCN1 (115343517): V-set domain-containing T-cell activation inhibitor 1 isoform X1 [K06747]
- 115343538: T-lymphocyte activation antigen CD80-like [K05412]
- CD58 (115343541): lymphocyte function-associated antigen 3 isoform X1 [K06492]
- ALCAM (115343718): CD166 antigen isoform X1 [K06547]
- NECTIN3 (115343783): nectin-3 isoform X1 [K06592]
- CLDN14 (115343794): claudin-14 [K06087]
- 115343798: claudin-8-like isoform X1 [K06087]
- CXADR (115343799): coxsackievirus and adenovirus receptor isoform X1 [K06788]
- IGSF11 (115343914): immunoglobulin superfamily member 11 isoform X1 [K06791]
- ICOSLG (115344048): ICOS ligand [K06710]
- 115344115: myelin-oligodendrocyte glycoprotein-like [K06747]
- CD2 (115344118): T-cell surface antigen CD2 isoform X1 [K06449]
- CD86 (115344132): T-lymphocyte activation antigen CD86 isoform X1 [K05413]
- 115344135: claudin-8-like [K06087]
- CD4 (115344140): T-cell surface glycoprotein CD4 [K06454]
- NCAM2 (115344175): neural cell adhesion molecule 2 [K06491]
- JAM2 (115344179): junctional adhesion molecule B isoform X1 [K06735]
- ESAM (115344261): LOW QUALITY PROTEIN: endothelial cell-selective adhesion molecule [K06787]
- NCAM1 (115344318): LOW QUALITY PROTEIN: neural cell adhesion molecule 1 [K06491]
- CADM1 (115344392): LOW QUALITY PROTEIN: cell adhesion molecule 1 [K06781]
- JAML (115344462): junctional adhesion molecule-like isoform X1 [K28137]
- NECTIN1 (115344495): LOW QUALITY PROTEIN: nectin-1 [K06081]
- JAM3 (115344596): junctional adhesion molecule C [K06785]
- CNTNAP1 (115344616): LOW QUALITY PROTEIN: contactin-associated protein 1 [K07379]
- CLDN20 (115344658): claudin-20 [K06087]
- CLDN25 (115344889): putative claudin-25 [K06087]
- CDH15 (115345343): LOW QUALITY PROTEIN: cadherin-15 [K06809]
- GLG1 (115345740): Golgi apparatus protein 1 [K06816]
- F11R (115346087): junctional adhesion molecule A isoform X1 [K06089]
- CDH5 (115346333): cadherin-5 [K06533]
- CD8A (115346366): T-cell surface glycoprotein CD8 alpha chain [K06458]
- CLDN5 (115346395): claudin-5 [K06087]
- 115346507: LOW QUALITY PROTEIN: cadherin-1 [K05689]
- CDH3 (115346508): LOW QUALITY PROTEIN: cadherin-3 [K06796]
- MPZ (115346563): LOW QUALITY PROTEIN: myelin protein P0 [K06770]
- SELPLG (115346623): P-selectin glycoprotein ligand 1 [K06544]
- CADM3 (115346640): cell adhesion molecule 3 isoform X1 [K06780]
- SLITRK3 (115346924): LOW QUALITY PROTEIN: SLIT and NTRK-like protein 3 [K25834]
- PDCD1 (115347249): programmed cell death protein 1 isoform X1 [K06744]
- CLDN18 (115347348): claudin-18 isoform X1 [K06087]
- NLGN1 (115347376): neuroligin-1 isoform X1 [K07378]
- CLDN1 (115347458): claudin-1 [K06087]
- CLDN11 (115347592): claudin-11 [K06087]
- 115347613: claudin-19-like isoform X1 [K06087]
- 115347619: claudin-4-like isoform X1 [K06087]
- 115347620: LOW QUALITY PROTEIN: claudin-4-like [K06087]
- CLDN16 (115347667): claudin-16 isoform X1 [K06087]
- CLDN3 (115347684): LOW QUALITY PROTEIN: claudin-3 [K06087]
- VSIR (115348211): V-type immunoglobulin domain-containing suppressor of T-cell activation isoform X1 [K23268]
- SELP (115348682): P-selectin isoform X1 [K06496]
- PTPRS (115348705): receptor-type tyrosine-protein phosphatase S isoform X1 [K06778; EC 3.1.3.48]
- NTNG1 (115348938): netrin-G1 isoform X1 [K07522]
- PTPRF (115348953): receptor-type tyrosine-protein phosphatase F isoform X1 [K05695; EC 3.1.3.48]
- MADCAM1 (115349116): mucosal addressin cell adhesion molecule 1 isoform X1 [K06779]
- NEGR1 (115349153): neuronal growth regulator 1 isoform X1 [K06775]
- OCLN (115349171): occludin [K06088]
- PTPRC (115349175): receptor-type tyrosine-protein phosphatase C isoform X2 [K06478; EC 3.1.3.48]
- VCAM1 (115349418): vascular cell adhesion protein 1 isoform X1 [K06527]
- SELE (115349674): E-selectin isoform X1 [K06494]
- NRXN1 (115350036): neurexin-1 isoform X1 [K07377]
- SLITRK6 (115350745): SLIT and NTRK-like protein 6 [K25837]
- SLITRK5 (115350747): LOW QUALITY PROTEIN: SLIT and NTRK-like protein 5 [K25836]
- SLITRK1 (115350765): SLIT and NTRK-like protein 1 [K25832]
- CLDN10 (115350772): claudin-10 isoform X1 [K06087]
- SDC1 (115351263): syndecan-1 [K06257]
- ITGB7 (115351399): integrin beta-7 [K06590]
- CD6 (115351619): T-cell differentiation antigen CD6 [K06456]
- SDC3 (115351933): syndecan-3 [K16337]
- 115353000: claudin-22-like [K06087]
- 121233138: uncharacterized protein LOC121233138 [K10784]

Related pathways
- Adherens junction; Tight junction
